# TSPAN10
Organism: Homo sapiens

Predicted complexes listed under this subunit:
1. SLC22A17, TSPAN10 [hu.MAP3]
2. HSD17B13, SLC22A17, TSPAN10 [hu.MAP3]
3. LHFPL1, TTC39C, SLC22A17, TSPAN10 [hu.MAP3]